Pathway: Cysteine and methionine metabolism - Staphylococcus delphini
KEGG pathway sdp00270
Organism: Staphylococcus delphini (Prokaryotes > Bacteria > Bacilli > Staphylococcus)
The steps and any description are KEGG's general ones. This genome's genes are matched to them by orthology.
Class: Metabolism > Amino acid metabolism

Methionine biosynthesis, aspartate => homoserine => methionine (module M00017, complete in this genome):
Step 1: L-Aspartate => 4-Phospho-L-aspartate. ATP + L-Aspartate <=> ADP + 4-Phospho-L-aspartate (R00480, EC 2.7.2.4). Catalysed by aspartate kinase: thrA (NCTC12225_01652).
Step 2: 4-Phospho-L-aspartate => L-Aspartate 4-semialdehyde. L-Aspartate 4-semialdehyde + Orthophosphate + NADP+ <=> 4-Phospho-L-aspartate + NADPH + H+ (R02291, EC 1.2.1.11). Catalysed by aspartate-semialdehyde dehydrogenase: asd (NCTC12225_01605).
Step 3: L-Aspartate 4-semialdehyde <=> L-Homoserine. L-Homoserine + NAD+ <=> L-Aspartate 4-semialdehyde + NADH + H+ (R01773, EC 1.1.1.3). Catalysed by homoserine dehydrogenase: hom (NCTC12225_01651). Alternatively: L-Homoserine + NADP+ <=> L-Aspartate 4-semialdehyde + NADPH + H+ (R01775, EC 1.1.1.3). Catalysed by homoserine dehydrogenase: hom.
Step 4: L-Homoserine <=> O-Succinyl-L-homoserine. Succinyl-CoA + L-Homoserine <=> CoA + O-Succinyl-L-homoserine (R01777, EC 2.3.1.46). Catalysed by homoserine O-acetyltransferase/O-succinyltransferase: metX (NCTC12225_00015).
Step 5: O-Succinyl-L-homoserine => L-Cystathionine. O-Succinyl-L-homoserine + L-Cysteine <=> L-Cystathionine + Succinate (R03260, EC 2.5.1.48). Catalysed by cystathionine gamma-synthase: metB1 (NCTC12225_02681).
Step 6: From the product of step 3: L-Homoserine => O-Phospho-L-homoserine. ATP + L-Homoserine <=> ADP + O-Phospho-L-homoserine (R01771, EC 2.7.1.39). Catalysed by homoserine kinase: thrB (NCTC12225_01649).
Step 7: O-Phospho-L-homoserine => L-Cystathionine. Reaction R13363. No gene is listed for this step.
Step 8: L-Cystathionine => L-Homocysteine. L-Cystathionine + H2O <=> L-Homocysteine + Ammonia + Pyruvate (R01286, EC 4.4.1.13). Catalysed by cysteine-S-conjugate beta-lyase: metC (NCTC12225_02682).
Step 9: L-Homocysteine => L-Methionine. 5-Methyltetrahydrofolate + L-Homocysteine <=> Tetrahydrofolate + L-Methionine (R00946, EC 2.1.1.13). Catalysed by methionine synthase / methylenetetrahydrofolate reductase (NADH): metH (NCTC12225_02683). Alternatively: 5-Methyltetrahydropteroyltri-L-glutamate + L-Homocysteine <=> Tetrahydropteroyltri-L-glutamate + L-Methionine (R04405, EC 2.1.1.14). Catalysed by 5-methyltetrahydropteroyltriglutamate--homocysteine methyltransferase: metE (NCTC12225_02684).

Cysteine biosynthesis, methionine => cysteine (module M00609, complete in this genome):
Step 1: L-Methionine => S-Adenosyl-L-methionine. Orthophosphate + Diphosphate + S-Adenosyl-L-methionine <=> ATP + L-Methionine + H2O (R00177, EC 2.5.1.6). Catalysed by S-adenosylmethionine synthetase: metK (NCTC12225_01213).
Step 2: S-Adenosyl-L-methionine <=> S-Adenosyl-L-homocysteine (R10404, EC 2.1.1.-). Catalysed by putative AdoMet-dependent methyltransferase: NCTC12225_00328.
Step 3: S-Adenosyl-L-homocysteine => S-Ribosyl-L-homocysteine. S-Adenosyl-L-homocysteine + H2O <=> S-Ribosyl-L-homocysteine + Adenine (R00194, EC 3.2.2.9). Catalysed by adenosylhomocysteine nucleosidase: mtnN (NCTC12225_01408).
Step 4: S-Ribosyl-L-homocysteine => L-Homocysteine. S-Ribosyl-L-homocysteine <=> (S)-4,5-Dihydroxypentane-2,3-dione + L-Homocysteine (R01291, EC 4.4.1.21). Catalysed by S-ribosylhomocysteine lyase: luxS (NCTC12225_00755).
Step 5: L-Homocysteine => L-Cystathionine. O-Acetyl-L-serine + L-Homocysteine <=> L-Cystathionine + Acetate (R10305, EC 2.5.1.134). Catalysed by cystathionine beta-synthase (O-acetyl-L-serine): mccA (NCTC12225_02562).
Step 6: L-Cystathionine <=> L-Cysteine. L-Cystathionine + H2O <=> L-Cysteine + Ammonia + 2-Oxobutanoate (R01001, EC 4.4.1.1). Catalysed by cystathionine gamma-lyase / homocysteine desulfhydrase: metB2 (NCTC12225_02561).

Cysteine biosynthesis, serine => cysteine (module M00021, complete in this genome):
Step 1: L-Serine <=> O-Acetyl-L-serine. L-Serine + Acetyl-CoA <=> O-Acetyl-L-serine + CoA (R00586, EC 2.3.1.30). Catalysed by serine O-acetyltransferase: cysE (NCTC12225_02463).
Step 2: O-Acetyl-L-serine + Hydrogen sulfide => L-Cysteine. O-Acetyl-L-serine + Hydrogen sulfide <=> L-Cysteine + Acetate (R00897, EC 2.5.1.47). Catalysed by cysteine synthase: cysK (NCTC12225_02501).

Further reactions:
  5'-Methylthioadenosine => 5-Methylthio-D-ribose. 5'-Methylthioadenosine + H2O <=> Adenine + 5-Methylthio-D-ribose (R01401, EC 3.2.2.9). Catalysed by adenosylhomocysteine nucleosidase: mtnN.
  5'-Methylthioadenosine => S-Methyl-5-thio-D-ribose 1-phosphate. 5'-Methylthioadenosine + Orthophosphate <=> Adenine + S-Methyl-5-thio-D-ribose 1-phosphate (R01402, EC 2.4.2.28). Catalysed by purine-nucleoside/S-methyl-5'-thioadenosine phosphorylase / adenosine deaminase: NCTC12225_01861.
  4-Methylthio-2-oxobutanoic acid <=> L-Methionine. L-Glutamine + 4-Methylthio-2-oxobutanoic acid <=> 2-Oxoglutaramate + L-Methionine (R12507, EC 2.6.1.117). Catalysed by L-glutamine---4-(methylsulfanyl)-2-oxobutanoate aminotransferase: dapL (NCTC12225_00640).
  S-Adenosyl-L-methionine => S-Adenosyl-L-homocysteine. S-Adenosyl-L-methionine + DNA cytosine <=> S-Adenosyl-L-homocysteine + 5-Methylcytosine in DNA (R04858, EC 2.1.1.37). Catalysed by DNA (cytosine-5)-methyltransferase 1: NCTC12225_01135, NCTC12225_01137.
  L-Homoserine => O-Acetyl-L-homoserine. Acetyl-CoA + L-Homoserine <=> CoA + O-Acetyl-L-homoserine (R01776, EC 2.3.1.31). Catalysed by homoserine O-acetyltransferase/O-succinyltransferase: metX.
  O-Acetyl-L-homoserine => L-Homocysteine. O-Acetyl-L-homoserine + Thiosulfate + Thioredoxin + H+ <=> L-Homocysteine + Sulfite + Thioredoxin disulfide + Acetate (R02026). Catalysed by cystathionine gamma-synthase: metB1.
  O-Acetyl-L-homoserine => L-Cystathionine. O-Acetyl-L-homoserine + L-Cysteine <=> L-Cystathionine + Acetate (R03217, EC 2.5.1.48). Catalysed by cystathionine gamma-synthase: metB1.
  O-Succinyl-L-homoserine => 2-Oxobutanoate. O-Succinyl-L-homoserine + H2O <=> 2-Oxobutanoate + Succinate + Ammonia (R00999, EC 2.5.1.48). Catalysed by cystathionine gamma-synthase: metB1.
  2-Oxobutanoate <=> (S)-2-Aminobutanoate. (S)-2-Aminobutanoate + 2-Oxoglutarate <=> 2-Oxobutanoate + L-Glutamate (R10991, EC 2.6.1.42). Catalysed by branched-chain amino acid aminotransferase: ilvE (NCTC12225_02437).
  O-Succinyl-L-homoserine => L-Homocysteine. O-Succinyl-L-homoserine + Hydrogen sulfide <=> L-Homocysteine + Succinate (R01288, EC 2.5.1.48). Catalysed by cystathionine gamma-synthase: metB1.
  L-Cysteine <=> Pyruvate. L-Cysteine + H2O <=> Hydrogen sulfide + Pyruvate + Ammonia (R00782, EC 4.4.1.1, 4.4.1.13). Catalysed by cysteine-S-conjugate beta-lyase: metC; cystathionine gamma-lyase / homocysteine desulfhydrase: metB2.
  Mercaptopyruvate => 3-Mercaptolactate. 3-Mercaptolactate + NAD+ <=> Mercaptopyruvate + NADH + H+ (R03104, EC 1.1.1.27). Catalysed by L-lactate dehydrogenase: ldh_1 (NCTC12225_00136), ldh_2 (NCTC12225_00494), ldh_3 (NCTC12225_01236).
  L-Cystine => Thiocysteine. L-Cystine + H2O <=> Pyruvate + Ammonia + Thiocysteine (R02408, EC 4.4.1.1, 4.4.1.13). Catalysed by cysteine-S-conjugate beta-lyase: metC; cystathionine gamma-lyase / homocysteine desulfhydrase: metB2.
  L-Serine => Dehydroalanine. L-Serine <=> Dehydroalanine + H2O (R00590, EC 4.3.1.17). Catalysed by L-serine dehydratase: sdaAA1 (NCTC12225_00450), sdaAB1 (NCTC12225_00451), sdaAA2 (NCTC12225_01806), sdaAB2 (NCTC12225_01807).
  3-Phosphonooxypyruvate <=> 3-Phospho-D-glycerate. 3-Phospho-D-glycerate + NAD+ <=> 3-Phosphonooxypyruvate + NADH + H+ (R01513, EC 1.1.1.95). Catalysed by D-3-phosphoglycerate dehydrogenase / 2-oxoglutarate reductase: serA (NCTC12225_01274).
  O-Phospho-L-serine => L-Cysteine. O-Phospho-L-serine + Hydrogen sulfide <=> L-Cysteine + Orthophosphate (R07274, EC 2.5.1.47). Catalysed by cysteine synthase: cysK.
  L-Methionine S-oxide => L-Methionine. L-Methionine + Thioredoxin disulfide + H2O <=> L-Methionine S-oxide + Thioredoxin (R02025, EC 1.8.4.14). Catalysed by L-methionine (R)-S-oxide reductase: msrC (NCTC12225_01292).
  (2R)-3-Sulfolactate <=> 3-Sulfopyruvate. (2R)-3-Sulfolactate + NAD+ <=> 3-Sulfopyruvate + NADH + H+ (R07136, EC 1.1.1.37). Catalysed by malate dehydrogenase: mdh (NCTC12225_02273).

Modules complete in this genome:
  Cysteine biosynthesis, serine => cysteine (M00021)
  Methionine biosynthesis, aspartate => homoserine => methionine (M00017)
  Cysteine biosynthesis, methionine => cysteine (M00609)
